Organism: Nicotiana sylvestris
Source: PlantRegMap

Genes with the motif in their promoter (649):
LOC104213383 LOC104226591 LOC104248564 LOC104215599 LOC104214388 LOC104246543 LOC104228824 LOC104243574 LOC104248478 LOC104238584 LOC104240377 LOC104220396 TRNAE-CUC LOC104213272 LOC104212585 LOC104232848 LOC104217015 LOC104221379 LOC104236045 LOC104217328 LOC104230972 LOC104238902 LOC104234547 LOC104226183 LOC104218250
LOC104219853 LOC104219162 LOC104236080 LOC104226860 LOC104238266 LOC104221691 LOC104248888 LOC104221144 LOC104220948 LOC104247850 LOC104234542 LOC104220987 LOC104215389 LOC104243847 LOC104246790 LOC104219664 LOC104242125 LOC104229443 TRNAF-GAA LOC104231793 LOC104213408 LOC104230471 LOC104239846 LOC104219697 LOC104222674
LOC104217520 LOC104234887 LOC104246332 LOC104223696 LOC104212809 LOC104214394 LOC104216124 LOC104249370 LOC104231343 LOC104233054 TRNAP-CGG LOC104227828 LOC104216945 LOC104237365 LOC104230994 TRNAS-CGA LOC104220888 LOC104231452 LOC104244707 LOC104248507 LOC104235149 LOC104230262 LOC104246374 LOC104233153 LOC104244281
LOC104238155 LOC104233611 LOC104246437 LOC104215872 LOC104227107 LOC104245309 LOC104247327 LOC104229258 LOC104244688 LOC104225894 LOC104211948 LOC104245307 LOC104234070 LOC104230078 LOC104213280 LOC104243582 LOC104248991 LOC104245592 LOC104243170 LOC104211964 LOC104234800 LOC104244032 LOC104243719 LOC104231721 LOC104210346
LOC104245031 LOC104216719 LOC104237859 LOC104214057 LOC104231372 LOC104230650 LOC104226545 LOC104228786 LOC104224818 LOC104227654 LOC104231654 LOC104213256 LOC104232693 LOC104224269 LOC104230480 LOC104236628 LOC104233903 LOC104227015 LOC104233197 LOC104218625 LOC104229900 LOC104222022 LOC104233938 LOC104228778 LOC104219519
LOC104219874 LOC104218717 LOC104211672 LOC104234868 LOC104225633 LOC104231120 LOC104222615 LOC104244458 LOC104221655 LOC104213191 TRNAR-CCU LOC104241960 LOC104231971 LOC104237001 LOC104231886 LOC104246753 LOC104214264 LOC104239062 LOC104210341 LOC104217911 LOC104233949 LOC104245947 LOC104241962 LOC104217545 LOC104217762
LOC104214387 LOC104249070 LOC104239854 LOC104231499 LOC104248149 LOC104232136 LOC104220928 LOC104220528 LOC104249074 LOC104216402 LOC104212771 LOC104232762 LOC104212020 LOC104217265 LOC104248219 LOC104219215 LOC104235738 LOC104233650 LOC104241886 LOC104211763 LOC104228969 LOC104211028 LOC104228035 LOC104237928 LOC104239583
LOC104213748 LOC104237072 LOC104216085 LOC104214084 LOC104227517 LOC104226389 LOC104219121 LOC104222444 LOC104247992 LOC104237767 LOC104229590 LOC104238495 LOC104221649 LOC104212551 LOC104243671 LOC104215281 LOC104248846 LOC104237877 LOC104233334 LOC104241714 LOC104210121 LOC104249806 LOC104231986 LOC104249525 LOC104228908
LOC104245230 LOC104212484 LOC104226758 LOC104239021 LOC104228895 LOC104243458 LOC104249822 LOC104221669 LOC104236007 LOC104220248 LOC104216627 LOC104223600 LOC104247523 LOC104228040 LOC104238578 LOC104215070 LOC104224543 LOC104248403 LOC104238690 LOC104248650 LOC104247067 LOC104221374 LOC104249295 LOC104225630 LOC104227081
LOC104225069 LOC104240614 LOC104211112 LOC104222809 LOC104225040 LOC104223601 TRNASTOP-CUA LOC104218879 LOC104225263 LOC104216007 LOC104242824 LOC104210787 LOC104249307 LOC104226185 LOC104230556 LOC104226219 LOC104244094 LOC104215998 LOC104249311 LOC104212568 LOC104229876 LOC104246768 LOC104225914 LOC104225466 LOC104226612
LOC104233774 LOC104221012 LOC104210887 LOC104219199 LOC104246663 LOC104210607 LOC104224373 LOC104234732 LOC104210333 LOC104232759 LOC104245514 LOC104218778 LOC104242424 LOC104230361 LOC104219350 LOC104238027 LOC104231423 LOC104218987 LOC104247124 LOC104238993 LOC104216800 LOC104232187 LOC104213227 LOC104233725 LOC104225097
LOC104245037 LOC104229454 LOC104244778 LOC104248387 LOC104224472 LOC104248780 LOC104222688 LOC104237990 LOC104236560 LOC104221441 LOC104247249 LOC104228813 LOC104236562 LOC104229525 LOC104216611 LOC104237172 LOC104219202 LOC104225182 LOC104250121 LOC104248365 LOC104220100 LOC104220229 LOC104215503 LOC104217436 LOC104230686
LOC104230318 LOC104227235 LOC104216235 TRNAV-UAC LOC104224957 LOC104250181 LOC104213291 LOC104238738 LOC104221849 LOC104239963 LOC104227805 LOC104248707 LOC104216851 LOC104240904 LOC104237115 LOC104232576 LOC104249560 LOC104244790 LOC104213159 LOC104226755 LOC104215572 LOC104247135 LOC104243453 LOC104239489 LOC104241484
LOC104222840 LOC104236535 LOC104239607 LOC104225194 LOC104235337 LOC104242388 LOC104243579 LOC104223870 LOC104214448 LOC104210897 LOC104218601 LOC104237627 LOC104217544 LOC104210699 LOC104248509 LOC104233660 LOC104213038 LOC104238346 LOC104243927 LOC104214271 LOC104235389 LOC104245837 LOC104216015 LOC104224771 LOC104221681
LOC104246315 LOC104245336 LOC104240784 LOC104241076 LOC104239605 LOC104236304 LOC104244710 LOC104211247 LOC104236549 LOC104225554 LOC104244887 LOC104213270 LOC104222262 LOC104247021 LOC104238282 LOC104210021 LOC104215136 LOC104231498 LOC104235781 LOC104222099 LOC104241023 LOC104246610 LOC104213114 LOC104231586 LOC104235152
LOC104213534 LOC104216202 LOC104214732 LOC104249866 LOC104215808 LOC104235888 LOC104245193 LOC104216019 LOC104212246 LOC104245717 LOC104214968 LOC104237737 LOC104225634 LOC104215745 LOC104224548 LOC104216932 LOC104224663 LOC104232584 LOC104241330 LOC104236481 LOC104247410 LOC104234023 LOC104241991 LOC104235376 LOC104212657
LOC104229843 LOC104225764 LOC104244248 LOC104216449 LOC104214180 LOC104216481 LOC104228173 LOC104244367 LOC104249346 LOC104239010 LOC104228836 LOC104229425 LOC104222394 LOC104225689 LOC104229023 LOC104224502 LOC104225347 LOC104242081 LOC104226670 LOC104223729 LOC104224355 LOC104242372 LOC104224077 LOC104215579 LOC104241418
LOC104231728 LOC104216125 LOC104235603 LOC104219282 LOC104213120 LOC104233720 LOC104229360 LOC104223907 LOC104248909 LOC104225523 LOC104243305 LOC104238049 LOC104219437 LOC104228690 LOC104217765 LOC104226345 LOC104222945 LOC104235261 LOC104215262 LOC104230055 LOC104229547 LOC104227282 LOC104247849 LOC104235051 LOC104227427
LOC104229333 LOC104228169 LOC104224447 LOC104244776 LOC104238008 LOC104222866 LOC104245831 LOC104214703 LOC104216917 LOC104217975 LOC104233526 LOC104211859 LOC104211413 LOC104213754 LOC104222780 LOC104215177 LOC104215972 LOC104213290 LOC104225954 LOC104213696 LOC104225477 LOC104239723 LOC104239576 LOC104244556 LOC104220530
LOC104233318 LOC104215782 LOC104234208 LOC104229033 LOC104234998 LOC104221407 LOC104212956 LOC104244060 LOC104215006 LOC104233722 LOC104249047 LOC104229308 LOC104227093 LOC104224333 LOC104218822 LOC104231288 LOC104224303 LOC104236023 LOC104227987 LOC104211957 LOC104213310 LOC104223888 LOC104217373 LOC104243306 LOC104224832
LOC104223720 LOC104240446 LOC104222852 LOC104220806 LOC104237286 TRNAR-UCU LOC104247803 LOC104243990 LOC104233575 LOC104240289 LOC104245842 LOC104220022 LOC104210785 LOC104217225 LOC104220651 LOC104246137 LOC104243155 LOC104235930 LOC104228012 LOC104240619 LOC104215684 LOC104246299 LOC104243596 LOC104236211 LOC104237397
LOC104232364 LOC104212336 LOC104239795 LOC104246422 LOC104221784 LOC104232023 LOC104230706 LOC104249101 LOC104230263 LOC104233452 LOC104224657 LOC104224470 LOC104230028 LOC104235901 LOC104222687 LOC104224679 LOC104238647 LOC104243885 LOC104219390 LOC104245883 LOC104216438 LOC104243828 LOC104245287 LOC104230487 LOC104248663
LOC104245279 LOC104210175 LOC104218850 LOC104249532 LOC104233425 LOC104234484 LOC104217034 LOC104228272 LOC104218131 LOC104212830 LOC104238979 LOC104210542 LOC104239144 LOC104247692 LOC104235834 LOC104224863 LOC104236347 LOC104238971 LOC104241163 LOC104210069 LOC104228893 LOC104215886 LOC104244382 LOC104214585 LOC104235142
LOC104210924 LOC104228761 LOC104241171 LOC104228368 LOC104238150 LOC104246148 LOC104217227 LOC104210147 LOC104229269 LOC104212872 LOC104221688 LOC104247072 LOC104247582 LOC104215225 LOC104239194 LOC104235060 LOC104213752 LOC104224563 LOC104221314 LOC104221255 LOC104210667 LOC104228932 LOC104234255 LOC104231719 LOC104241390
LOC104244180 LOC104244483 LOC104216276 LOC104248460 LOC104226403 LOC104243366 LOC104210484 LOC104234425 LOC104217371 LOC104248827 LOC104248594 LOC104221233 LOC104222634 LOC104236768 LOC104223181 LOC104225743 LOC104220464 LOC104244441 LOC104247840 LOC104239298 LOC104234756 LOC104249869 LOC104226001 LOC104232157 LOC104213101
LOC104233305 LOC104237601 LOC104222630 LOC104241769 LOC104220709 LOC104222822 LOC104220373 LOC104213478 LOC104219006 LOC104212840 LOC104226073 LOC104237870 TRNAT-AGU LOC104237756 LOC104237916 LOC104229979 LOC104247239 LOC104222939 LOC104227012 LOC104218388 LOC104231704 LOC104228676 LOC104225501 LOC104223501

Regulon: LOC104243863 targets
